Prephenate biosynthesis in Clavibacter lycopersici

Class: Metabolic intermediate biosynthesis. Proteins placed by automatic annotation (unreviewed entries).

Other members. Genes: aroQ (DZG00_15535, A0A399SQU9)
